# Lipid metabolism > glycerolipid biosynthesis > phosphatidate > endoplasmic reticulum phosphatidate biosynthesis > glycerol-3-phosphate acyltransferase (GPAT4-8)

Organism: Carpinus fangiana
Source: MapMan bin assignment (PLAZA 5.0)

Genes assigned to this bin (3):
- Cfa001447
- Cfa003910
- Cfa017237

Identifier: 5.2.1.2.2
Parent bin: Lipid metabolism > glycerolipid biosynthesis > phosphatidate > endoplasmic reticulum phosphatidate biosynthesis
